beta-Lactam resistance - Geitlerinema sp. PCC 7407
KEGG pathway gei01501
Organism: Geitlerinema sp. PCC 7407 (Prokaryotes > Bacteria > Cyanobacteriota > Geitlerinema)
Projected from a reference pathway through KEGG orthologs, so not all of it need apply to this organism.
Only part of this genome's gene assignments is listed here.
Class: Human Diseases > Drug resistance: antimicrobial

The beta-lactam antibiotics are the most widely used group of antibiotics, which exert their effect by interfering with the structural crosslinking of peptidoglycans in bacterial cell walls. Over the past decades, a rapid increase in the number of beta-lactam-resistant clinical isolates is observed. Bacterial resistance to beta-lactam antibiotics can be achieved by any of the following strategies: producing inactivating enzymes called beta-lactamases, altering the beta-lactam targets of penicillin-binding proteins (PBPs), reducing transport of beta-lactams into the periplasmic space via changes in porins, and using the mechanisms for exclusion of beta-lactams by way of efflux pumps. Resistance may result from intrinsic properties of organisms, through gene mutations, and through plasmid- and transposon-specified genes.

## Interactions and regulation (reference wiring, genes placed by orthology)
- beta-Lactam antibiotics inhibits GEI7407_3682 [mrdA] and the complex of GEI7407_0983 [acrB] + GEI7407_2124 [acrA].

## Genes
- GEI7407_2124: efflux transporter, RND family, MFP subunit [K03585]
- GEI7407_3682: peptidoglycan glycosyltransferase [K05515; EC 3.4.16.4]
- GEI7407_0983: acriflavin resistance protein [K18138]
